Cholesterol metabolism in Streptococcus oralis subsp tigurinus UC5873 TZ95
Subsystem of AGORA2 Streptococcus oralis subsp tigurinus UC5873 TZ95, a genome-scale metabolic model of Streptococcus oralis subsp tigurinus UC5873 TZ95, version 2.01. It holds 4 reactions and 2 genes.

1. Dimethylallyltranstransferase (DMATT), EC 2.5.1.1
   Dimethylallyl diphosphate + Isopentenyl diphosphate -> Geranyl diphosphate + Diphosphate  (cytosol)
   Genes: TZ95_RS05020 and unknown genes

2. Geranyltranstransferase (GRTT), EC 2.5.1.10
   Geranyl diphosphate + Isopentenyl diphosphate -> Farnesyl diphosphate + Diphosphate  (cytosol)
   Genes: unknown gene and TZ95_RS05020 and unknown genes

3. Farnesyltranstransferase (Trans, Trans, Cis-Geranylgeranyl Diphosphate-Generating) (FT), EC 2.5.1.-
   Farnesyl diphosphate + Isopentenyl diphosphate -> Diphosphate + trans,trans,cis-Geranylgeranyl diphosphate  (cytosol)
   Genes: TZ95_RS07650

4. (R)-Mevalonate:NADP+ Oxidoreductase (Coa Acylating) (r0488), EC 1.1.1.34
   CoA + (R)-mevalonate + 2 NADP+ <-> 2 H+ + Hydroxymethylglutaryl-CoA + 2 NADPH  (cytosol)